Transport, extracellular in Pantoea septica LMG 5345
Subsystem of EMBL GEMs Pantoea septica LMG 5345, a genome-scale metabolic model of Pantoea septica LMG 5345. It holds 47 reactions and 36 genes.
The model file names no subsystems; reactions are grouped by the subsystem or pathway that their identifiers have in BiGG, VMH, KEGG or MetaCyc, so a group may be only a fragment of its pathway.

- Acetaldehyde [extracellular space] ⇌ Acetaldehyde [cytosol]. Acetaldehyde reversible transport, spontaneous (no gene).
- Phosphoenolpyruvate [cytosol] + N-Acetyl-D-mannosamine [extracellular space] → N-Acetyl-D-mannosamine 6-phosphate [cytosol] + Pyruvate [cytosol]. N-acetyl-D-mannosamine transport via PTS, encoded by ptsH and WP_033791238.1 and WP_033791404.1 and WP_033791740.1 and WP_084882292.1.
- H+ [extracellular space] + Pyruvate [extracellular space] ⇌ H+ [cytosol] + Pyruvate [cytosol]. Pyruvate transport in via proton symport, encoded by WP_084881953.1.
- Adenine [extracellular space] + H+ [extracellular space] → Adenine [cytosol] + H+ [cytosol]. Adenine transport in via proton symport, encoded by WP_084883543.1.
- 2-Oxoglutarate [extracellular space] + H+ [extracellular space] ⇌ 2-Oxoglutarate [cytosol] + H+ [cytosol]. 2 oxoglutarate reversible transport via symport, encoded by WP_084882034.1 or WP_084885970.1.
- L-Alanine [extracellular space] + H+ [extracellular space] ⇌ L-Alanine [cytosol] + H+ [cytosol]. L alanine reversible transport via proton symport, encoded by WP_084884013.1.
- L-Aspartate [extracellular space] + 2 H+ [extracellular space] → L-Aspartate [cytosol] + 2 H+ [cytosol]. Aspartate transport via proton symport (2 H), encoded by WP_033793078.1.
- Benzoate [extracellular space] ⇌ Benzoate [cytosol]. Benzoate transport (diffusion), spontaneous (no gene).
- CO2 [extracellular space] ⇌ CO2 [cytosol]. CO2 transporter via diffusion, spontaneous (no gene).
- Deoxyadenosine [extracellular space] + H+ [extracellular space] → Deoxyadenosine [cytosol] + H+ [cytosol]. Deoxyadenosine transport in via proton symport, encoded by WP_033791720.1 or WP_084885389.1.
- Deoxycytidine [extracellular space] + H+ [extracellular space] → Deoxycytidine [cytosol] + H+ [cytosol]. Deoxycytidine transport in via proton symport, encoded by WP_033791720.1.
- H+ [extracellular space] + D-Lactate [extracellular space] ⇌ H+ [cytosol] + D-Lactate [cytosol]. D lactate transport via proton symport, encoded by lldP.
- Deoxyuridine [extracellular space] + H+ [extracellular space] → Deoxyuridine [cytosol] + H+ [cytosol]. Deoxyuridine transport in via proton symport, encoded by WP_033791720.1.
- Ethanolamine [extracellular space] ⇌ Ethanolamine [cytosol]. Ethanolamine transport via diffusion  extracellular, no gene assigned.
- Formate [extracellular space] ⇌ Formate [cytosol]. Formate transport via diffusion, encoded by WP_033751296.1.
- Phosphoenolpyruvate [cytosol] + D-Fructose [extracellular space] → D-Fructose 6-phosphate [cytosol] + Pyruvate [cytosol]. Fructose transport via PEP:Pyr PTS (f6p generating), encoded by ptsH and WP_033791238.1 and WP_033791404.1 and WP_033791740.1 and WP_084882292.1.
- Fumarate [extracellular space] + 2 H+ [extracellular space] → Fumarate [cytosol] + 2 H+ [cytosol]. Fumarate transport via proton symport (2 H), encoded by WP_033793078.1.
- D-Glucose [extracellular space] + H+ [extracellular space] → D-Glucose [cytosol] + H+ [cytosol]. D-glucose transport in via proton symport, encoded by FX113_RS18720.
- D-Glyceraldehyde [extracellular space] ⇌ D-Glyceraldehyde [cytosol]. Glyceraldehyde facilitated diffusion, encoded by FX113_RS03500.
- Glycolate [extracellular space] + H+ [extracellular space] ⇌ Glycolate [cytosol] + H+ [cytosol]. Glycolate transport via proton symport, reversible, encoded by lldP.
- Glycerol [cytosol] ⇌ Glycerol [extracellular space]. Glycerol transport via channel, encoded by FX113_RS03500.
- Glycine [extracellular space] + H+ [extracellular space] ⇌ Glycine [cytosol] + H+ [cytosol]. Glycine reversible transport via proton symport, encoded by WP_084884013.1.
- Guanosine [extracellular space] + H+ [extracellular space] → Guanosine [cytosol] + H+ [cytosol]. Guanosine transport in via proton symport, encoded by WP_084885389.1.
- Guanine [extracellular space] + H+ [extracellular space] → Guanine [cytosol] + H+ [cytosol]. Guanine reversible transport via proton symport, encoded by WP_084883543.1.
- H2O [extracellular space] ⇌ H2O [cytosol]. H2O transport via diffusion, spontaneous (no gene).
- Hydrogen sulfide [extracellular space] ⇌ Hydrogen sulfide [cytosol]. H2St, spontaneous (no gene).
- H+ [extracellular space] + Potassium [extracellular space] → H+ [cytosol] + Potassium [cytosol]. Potassium reversible transport  via proton symport, encoded by WP_033793138.1 or WP_033793267.1.
- H+ [extracellular space] + L-Lactate [extracellular space] ⇌ H+ [cytosol] + L-Lactate [cytosol]. L lactate reversible transport via proton symport, encoded by lldP or WP_084881953.1.
- H+ [extracellular space] + L-Lysine [extracellular space] → H+ [cytosol] + L-Lysine [cytosol]. L lysine reversible transport via proton symport, encoded by WP_033791586.1.
- 2 H+ [extracellular space] + L-Malate [extracellular space] → 2 H+ [cytosol] + L-Malate [cytosol]. Malate transport via proton symport (2 H), encoded by WP_033793078.1.
- ATP [cytosol] + H2O [cytosol] + Maltopentaose [extracellular space] → ADP [cytosol] + H+ [cytosol] + Maltopentaose [cytosol] + Phosphate [cytosol]. Maltopentaose transport via ABC system, encoded by FX113_RS20205 and malK and WP_081876085.1 and WP_084885375.1 and WP_084885377.1.
- ATP [cytosol] + H2O [cytosol] + Maltotetraose [extracellular space] → ADP [cytosol] + H+ [cytosol] + Maltotetraose [cytosol] + Phosphate [cytosol]. Maltotetraose transport via ABC system (EC 3.6.3), encoded by FX113_RS20205 and malK and WP_081876085.1 and WP_084885375.1 and WP_084885377.1.
- Sodium [cytosol] + H+ [extracellular space] → H+ [cytosol] + Sodium [extracellular space]. Sodium proton antiporter  HNA is 11, encoded by WP_033789729.1 or WP_084882242.1 or WP_084885083.1.
- 2 Sodium [cytosol] + 3 H+ [extracellular space] → 3 H+ [cytosol] + 2 Sodium [extracellular space]. Sodium proton antiporter (H:NA is 1.5), encoded by WP_084883729.1.
- Ammonium [extracellular space] ⇌ Ammonium [cytosol]. Ammonia reversible transport, encoded by WP_033788819.1 (can also be spontaneous).
- NMN [extracellular space] → NMN [cytosol]. NMN permease, encoded by WP_033789040.1.
- O2 [extracellular space] ⇌ O2 [cytosol]. O2 transport  diffusion, spontaneous (no gene).
- H+ [extracellular space] + Phosphate [extracellular space] ⇌ H+ [cytosol] + Phosphate [cytosol]. Phosphate reversible transport via symport, encoded by pitA.
- Sodium [extracellular space] + (R)-Pantothenate [extracellular space] ⇌ Sodium [cytosol] + (R)-Pantothenate [cytosol]. Pantothenate sodium symporter, encoded by WP_033792383.1.
- H+ [extracellular space] + L-Proline [extracellular space] ⇌ H+ [cytosol] + L-Proline [cytosol]. L proline reversible transport via proton symport, encoded by proP.
- Sodium [extracellular space] + L-Serine [extracellular space] → Sodium [cytosol] + L-Serine [cytosol]. L-serine via sodium symport, encoded by WP_033792286.1.
- Spermidine [cytosol] + H+ [extracellular space] → H+ [cytosol] + Spermidine [extracellular space]. Spermidine transport out via proton antiport, encoded by WP_084885488.1.
- 2 H+ [extracellular space] + Succinate [extracellular space] → 2 H+ [cytosol] + Succinate [cytosol]. Succinate transport via proton symport (2 H), encoded by WP_033793078.1.
- Sodium [extracellular space] + L-Threonine [extracellular space] → Sodium [cytosol] + L-Threonine [cytosol]. L-threonine  via sodium symport, encoded by WP_033792286.1.
- Urea [extracellular space] ⇌ Urea [cytosol]. Urea transport via facilitate diffusion, encoded by FX113_RS03500.
- H+ [extracellular space] + Uridine [extracellular space] → H+ [cytosol] + Uridine [cytosol]. Uridine transport in via proton symport, encoded by WP_033791720.1.
- H+ [extracellular space] + Xanthosine [extracellular space] ⇌ H+ [cytosol] + Xanthosine [cytosol]. Xanthosine transport in via proton symport, encoded by WP_084885389.1.